One subsystem of 2016507.3 (emmamglass/ProbioticsAndWomensHealth), a genome-scale metabolic model of Enemella dayhoffiae: 7 reactions and 17 genes.
The model file names no subsystems; reactions are grouped by the subsystem or pathway that their identifiers have in BiGG, VMH, KEGG or MetaCyc, so a group may be only a fragment of its pathway.
Identifiers like ckp:ckrop_0045 are KEGG genes, often of other species, which seem to stand in for this genome's matching genes.

- Malonyl-CoA + Pyruvate <-> Acetyl-CoA + Oxaloacetate in the cytosol. Malonyl-Coa:Pyruvate Carboxytransferase (EC 2.1.3.1), encoded by ckp:ckrop_0045 or caz:CARG_02100 or cei:CEPID_03485 or cei:CEPID_03480.
- Pyruvate + D-methylmalonyl-CoA <-> Oxaloacetate + Propionyl-CoA in the cytosol. (S)-2-Methyl-3-oxopropanoyl-CoA:pyruvate carboxyltransferase (EC 2.1.3.1), encoded by caz:CARG_02100.
- CoA + Propionyladenylate <-> AMP + H+ + Propionyl-CoA in the cytosol. Propionyladenylate:Coa Propionyltransferase (EC 6.2.1.1, 6.2.1.17), encoded by ndp:E2C04_06310 or msv:Mesil_1587 or rch:RUM_09930 or mph:MLP_49950 or sna:Snas_2842 or ali:AZOLI_p10191.
- Propionate + ATP + CoA <-> ADP + Phosphate + Propionyl-CoA in the cytosol. Propanoate:CoA ligase (ADP-forming) (EC 6.2.1.13), encoded by pho:PH1517 or bsd:BLASA_4389 or thm:CL1_1416.
- Phosphate + Propionyl-CoA <-> CoA + Propionyl phosphate in the cytosol. PTAALT-RXN (EC 2.3.1.-, 2.3.1.222, 2.3.1.8), encoded by dco:SAMEA4475696_1537 or pami:JCM7686_pAMI8p188.
- ATP + Propionate <-> Propionyl phosphate + ADP in the cytosol. ATP:propanoate phosphotransferase (EC 2.7.2.1, 2.7.2.15), encoded by dco:SAMEA4475696_1538 or achr:C2U31_11105.
- ATP + Propionate -> Propionyladenylate + PPi in the cytosol. ATP:propanoate adenyltransferase (EC 6.2.1.1, 6.2.1.17), encoded by ndp:E2C04_06310 or msv:Mesil_1587 or rch:RUM_09930 or mph:MLP_49950 or sna:Snas_2842 or ali:AZOLI_p10191.

Subsystem: Propanoate metabolism